Drug metabolism - other enzymes in Streptococcus oriscaviae
Subsystem of 2781599.3 (emmamglass/ProbioticsAndWomensHealth), a genome-scale metabolic model of Streptococcus oriscaviae. It holds 8 reactions and 12 genes.
The model file names no subsystems; reactions are grouped by the subsystem or pathway that their identifiers have in BiGG, VMH, KEGG or MetaCyc, so a group may be only a fragment of its pathway.
Identifiers like fpr:FP2_09840 are KEGG genes, often of other species, which seem to stand in for this genome's matching genes.

- 5'-Deoxy-5-fluorocytidine + H2O + H+ <=> Doxifluridine + NH3 in the cytosol. 5'-deoxy-5-fluorocytidine aminohydrolase (EC 3.5.4.5), encoded by fpr:FP2_09840 or sans:DK43_05200 or sagp:V193_04415 or dau:Daud_2046.
- 6-Methylmercaptopurine + PRPP <=> 6-Methylthioinosine-5'-monophosphate + PPi + H+ in the cytosol. 6-Methylthiopurine 5'-Monophosphate Ribonucleotide:Diphosphate Phospho-D-Ribosyltransferase (EC 2.4.2.8), encoded by srq:SR187_0100.
- Mercaptopurine + PRPP <=> 6-Thioinosine 5'-monophosphate + PPi + H+ in the cytosol. 6-Thioinosine 5'-Monophosphate:Diphosphate Phospho-D-Ribosyltransferase (EC 2.4.2.8), encoded by srq:SR187_0100.
- 6-Thioinosine 5'-monophosphate + H2O + NAD <=> 6-Thioxanthine 5'-monophosphate + NADH + H+ in the cytosol. 6-thioinosine 5'-monophosphate:NAD+ oxidoreductase (EC 1.1.1.205), encoded by pyn:PNA2_0926 or acf:AciM339_0729 or elb:VO54_02344 or ssb:SSUBM407_2025.
- H2O + ATP + L-Glutamine + 6-Thioxanthine 5'-monophosphate <=> 6-Thioguanosine monophosphate + PPi + AMP + L-Glutamate + 3 H+ in the cytosol. 6-Thioxanthine 5'-Monophosphate:L-Glutamine Amido-Ligase (Amp-Forming) (EC 6.3.5.2), encoded by ssk:SSUD12_0929.
- Thioguanine + PRPP <=> PPi + H+ + 6-Thioguanosine monophosphate in the cytosol. 6-Thioguanosine Monophosphate:Diphosphate Phospho-D-Ribosyltransferase (EC 2.4.2.8), encoded by srq:SR187_0100.
- 5-Fluorouridine + ATP <=> 5-Fluorouridine monophosphate + ADP + H+ in the cytosol. ATP:5-fluorouridine 5'-phosphotransferase (EC 2.7.1.48), encoded by ssb:SSUBM407_1521.
- Floxuridine + ATP <=> 5-Fluorodeoxyuridine monophosphate + ADP + H+ in the cytosol. ATP:5-fluorodeoxyuridine 5'-phosphotransferase (EC 2.7.1.21), encoded by sga:GALLO_1034.